Tetrahydrofolate biosynthesis in Pseudosulfitobacter pseudonitzschiae

Class: Cofactor biosynthesis. Proteins placed by automatic annotation (unreviewed entries).

Sub-pathway: 7,8-dihydrofolate from 2-amino-4-hydroxy-6-hydroxymethyl-7,8-dihydropteridine diphosphate and 4-aminobenzoate
Step 1 of 2: dihydropteroate synthase (EC 2.5.1.15). Genes: SUH3_19980 (A0A073J1R1), folP (SULPSESMR1_00860, A0A221JYH3)
  (7,8-dihydropterin-6-yl)methyl diphosphate + 4-aminobenzoate = 7,8-dihydropteroate + diphosphate [RHEA:19949]
Step 2 of 2: tetrahydrofolate synthase (EC 6.3.2.17); dihydrofolate synthase (EC 6.3.2.12). Genes: SUH3_10545 (A0A073J5X1), folC (SULPSESMR1_03326, A0A221K525)
  (6S)-5,6,7,8-tetrahydrofolyl-(gamma-L-Glu)(n) + L-glutamate + ATP = (6S)-5,6,7,8-tetrahydrofolyl-(gamma-L-Glu)(n+1) + ADP + phosphate + H(+) [RHEA:10580]
  7,8-dihydropteroate + L-glutamate + ATP = 7,8-dihydrofolate + ADP + phosphate + H(+) [RHEA:23584]
  10-formyltetrahydrofolyl-(gamma-L-Glu)(n) + L-glutamate + ATP = 10-formyltetrahydrofolyl-(gamma-L-Glu)(n+1) + ADP + phosphate + H(+) [RHEA:51904]
  (6R)-5,10-methylenetetrahydrofolyl-(gamma-L-Glu)(n) + L-glutamate + ATP = (6R)-5,10-methylenetetrahydrofolyl-(gamma-L-Glu)(n+1) + ADP + phosphate + H(+) [RHEA:51912]

Sub-pathway: 5,6,7,8-tetrahydrofolate from 7,8-dihydrofolate
Step 1 of 1: dihydrofolate reductase (EC 1.5.1.3). Genes: SUH3_20420 (A0A073J204)
  (6S)-5,6,7,8-tetrahydrofolate + NADP(+) = 7,8-dihydrofolate + NADPH + H(+) [RHEA:15009]

Not placed at a step:
Other members. Genes: SUH3_23690 (A0A073IZI5), folK (SULPSESMR1_02675, A0A221K3L7), folA (SULPSESMR1_04397, A0A221K8C7)
